Pathway: Lysine degradation - Paenibacillus terrae
KEGG pathway pta00310
Organism: Paenibacillus terrae (Prokaryotes > Bacteria > Bacilli > Paenibacillus)
Genes are placed on KEGG's reference pathway by orthology. The organism may not use every step.
Class: Metabolism > Amino acid metabolism

[Reactions]
- Acetoacetyl-CoA => Acetyl-CoA. 2 Acetyl-CoA <=> CoA + Acetoacetyl-CoA (R00238, EC 2.3.1.9). Catalysed by acetyl-CoA C-acetyltransferase: HPL003_14120.
- [Dihydrolipoyllysine-residue succinyltransferase] S-glutaryldihydrolipoyllysine => Glutaryl-CoA. Glutaryl-CoA + Enzyme N6-(dihydrolipoyl)lysine <=> CoA + [Dihydrolipoyllysine-residue succinyltransferase] S-glutaryldihydrolipoyllysine (R02571, EC 2.3.1.61). Catalysed by 2-oxoglutarate dehydrogenase E2 component (dihydrolipoamide succinyltransferase): HPL003_15380.
- Enzyme N6-(dihydrolipoyl)lysine => Enzyme N6-(lipoyl)lysine. Enzyme N6-(dihydrolipoyl)lysine + NAD+ <=> Enzyme N6-(lipoyl)lysine + NADH + H+ (R07618, EC 1.8.1.4). Catalysed by dihydrolipoyl dehydrogenase: HPL003_20290, HPL003_23830, HPL003_16435.
- Acetoacetate + Butanoyl-CoA => Acetoacetyl-CoA. Butanoyl-CoA + Acetoacetate <=> Butanoic acid + Acetoacetyl-CoA (R01365, EC 2.8.3.9). Catalysed by acetate CoA/acetoacetate CoA-transferase alpha subunit: HPL003_14110; acetate CoA/acetoacetate CoA-transferase beta subunit: HPL003_14105.
